Organism: Raphanus raphanistrum
Source: PlantRegMap
Method: promoter scan with the factor's binding motif, no further support

Genes with the motif in their promoter (1004):
RrC798_p4, RrC926_p2, RrC11847_p1, RrC36246_p1, RrC1498_p5, RrC16480_p1, RrC9047_p1, RrC14446_p1, RrC1211_p3, RrC11196_p1, RrC35984_p1, RrC19567_p1, RrC451_p9, RrC2805_p3, RrC16488_p1, RrC10891_p1, RrC469_p4, RrC21582_p1, RrC3713_p1, RrC2994_p2, RrC22724_p1, RrC10739_p2, RrC2373_p1, RrC10618_p2, RrC7558_p2,
RrC11908_p1, RrC12731_p2, RrC1649_p1, RrC5880_p2, RrC3316_p4, RrC20530_p1, RrC16_p2, RrC9809_p1, RrC212_p5, RrC749_p5, RrC53_p5, RrC14292_p1, RrC12154_p2, RrC7638_p1, RrC14779_p2, RrC15176_p1, RrC2474_p4, RrC4812_p3, RrC974_p5, RrC1364_p5, RrC2371_p2, RrC4617_p3, RrC2419_p2, RrC2237_p3, RrC5439_p1,
RrC9960_p1, RrC343_p6, RrC3264_p1, RrC6259_p1, RrC2513_p1, RrC319_p5, RrC8231_p1, RrC944_p3, RrC1477_p4, RrC8123_p2, RrC11914_p1, RrC14020_p1, RrC5408_p3, RrC17776_p1, RrC4302_p5, RrC6213_p1, RrC16818_p1, RrC837_p4, RrC2845_p1, RrC9102_p1, RrC534_p5, RrC990_p4, RrC2305_p1, RrC2877_p1, RrC1210_p1,
RrC2063_p2, RrC1078_p6, RrC16411_p1, RrC3105_p3, RrC700_p1, RrC7660_p1, RrC5365_p3, RrC52_p8, RrC321_p3, RrC3569_p1, RrC7865_p2, RrC1406_p6, RrC8765_p1, RrC18846_p2, RrC18345_p1, RrC8732_p2, RrC7105_p2, RrC4163_p2, RrC1606_p5, RrC52509_p1, RrC5478_p1, RrC15890_p1, RrC167_p8, RrC6254_p2, RrC2976_p1,
RrC3926_p2, RrC1611_p3, RrC11844_p1, RrC37387_p1, RrC848_p2, RrC97_p7, RrC8462_p1, RrC8492_p1, RrC423_p1, RrC8053_p1, RrC216_p6, RrC27070_p1, RrC23296_p1, RrC10393_p1, RrC1011_p6, RrC1566_p2, RrC7148_p1, RrC16145_p1, RrC6607_p1, RrC17181_p1, RrC1930_p4, RrC2770_p1, RrC14808_p2, RrC7150_p2, RrC1962_p1,
RrC11961_p1, RrC10309_p1, RrC4951_p2, RrC1058_p1, RrC29211_p1, RrC42763_p1, RrC6330_p1, RrC1668_p5, RrC398_p4, RrC2437_p2, RrC18931_p1, RrC27681_p1, RrC323_p4, RrC5164_p1, RrC5168_p3, RrC16782_p1, RrC3116_p4, RrC9715_p1, RrC418_p10, RrC1356_p6, RrC1230_p5, RrC968_p7, RrC3174_p1, RrC10049_p2, RrC1694_p1,
RrC3867_p2, RrC12336_p2, RrC6957_p3, RrC1514_p3, RrC2299_p1, RrC7542_p1, RrC21588_p1, RrC22_p8, RrC2104_p2, RrC4545_p2, RrC312_p5, RrC18468_p1, RrC6334_p4, RrC9711_p2, RrC914_p2, RrC267_p4, RrC4161_p1, RrC1294_p1, RrC3646_p2, RrC1172_p7, RrC1963_p1, RrC4411_p3, RrC218_p2, RrC1316_p1, RrC8087_p2,
RrC1271_p5, RrC7603_p1, RrC784_p4, RrC6675_p2, RrC3103_p2, RrC20500_p1, RrC7683_p4, RrC9985_p1, RrC6180_p3, RrC4_p2, RrC4630_p3, RrC2851_p1, RrC23080_p1, RrC5491_p1, RrC8085_p1, RrC199_p5, RrC6568_p1, RrC17167_p1, RrC8696_p1, RrC1535_p2, RrC876_p5, RrC5319_p2, RrC100_p6, RrC3968_p1, RrC80_p14,
RrC10467_p1, RrC58_p2, RrC2373_p5, RrC20104_p1, RrC604_p7, RrC28167_p1, RrC1591_p2, RrC215_p2, RrC15957_p1, RrC28362_p1, RrC3786_p1, RrC5208_p3, RrC1979_p1, RrC1933_p4, RrC3778_p2, RrC42875_p1, RrC2916_p2, RrC641_p3, RrC6199_p2, RrC719_p8, RrC2259_p5, RrC1526_p1, RrC20584_p1, RrC52_p9, RrC556_p3,
RrC3693_p3, RrC2333_p1, RrC1849_p1, RrC7265_p3, RrC5235_p2, RrC30201_p1, RrC376_p7, RrC538_p7, RrC4248_p1, RrC220_p1, RrC3529_p3, RrC4654_p3, RrC1651_p5, RrC177_p3, RrC487_p3, RrC154_p8, RrC5028_p1, RrC3690_p3, RrC2431_p1, RrC2074_p3, RrC9805_p1, RrC56285_p1, RrC4245_p1, RrC796_p3, RrC1228_p2,
RrC2206_p1, RrC435_p3, RrC2043_p5, RrC6261_p1, RrC773_p1, RrC67_p4, RrC9687_p1, RrC182_p2, RrC1859_p4, RrC7142_p2, RrC5319_p3, RrC818_p4, RrC5942_p2, RrC7284_p2, RrC5870_p1, RrC3067_p2, RrC2199_p5, RrC11200_p2, RrC53761_p1, RrC4270_p3, RrC13123_p1, RrC23759_p1, RrC1743_p6, RrC904_p4, RrC999_p4,
RrC8719_p1, RrC3828_p3, RrC4037_p2, RrC7044_p3, RrC786_p5, RrC8790_p1, RrC2518_p3, RrC3375_p4, RrC103_p3, RrC17507_p1, RrC2433_p2, RrC11873_p1, RrC782_p2, RrC3507_p1, RrC6647_p1, RrC917_p1, RrC11528_p1, RrC1617_p4, RrC985_p3, RrC964_p1, RrC3472_p3, RrC12192_p1, RrC2578_p1, RrC4215_p1, RrC14852_p1,
RrC26778_p1, RrC9672_p2, RrC7439_p2, RrC6738_p1, RrC555_p3, RrC2184_p2, RrC343_p4, RrC15551_p1, RrC1934_p3, RrC25741_p1, RrC19846_p1, RrC7865_p1, RrC1236_p4, RrC20331_p1, RrC5933_p1, RrC2815_p1, RrC1406_p5, RrC445_p1, RrC1437_p6, RrC2137_p2, RrC1596_p4, RrC2470_p5, RrC9466_p2, RrC1060_p4, RrC5476_p1,
RrC373_p1, RrC16107_p1, RrC11714_p2, RrC13314_p1, RrC40009_p1, RrC2828_p2, RrC8915_p1, RrC7608_p3, RrC267_p7, RrC1066_p2, RrC8409_p3, RrC2146_p3, RrC11668_p2, RrC2355_p4, RrC26691_p1, RrC2654_p1, RrC7504_p3, RrC3695_p3, RrC10484_p3, RrC4399_p3, RrC15109_p1, RrC17321_p1, RrC2494_p2, RrC13800_p1, RrC569_p2,
RrC4191_p1, RrC4379_p1, RrC5051_p2, RrC14437_p2, RrC3190_p1, RrC2773_p4, RrC9847_p2, RrC892_p4, RrC394_p8, RrC2790_p3, RrC15046_p1, RrC13419_p1, RrC16249_p1, RrC2173_p1, RrC4442_p1, RrC17361_p1, RrC2388_p3, RrC1653_p4, RrC504_p3, RrC2871_p2, RrC47_p2, RrC12185_p3, RrC7244_p2, RrC5907_p2, RrC185_p5,
RrC50_p4, RrC96_p7, RrC8368_p2, RrC2799_p4, RrC1115_p1, RrC14357_p1, RrC16600_p1, RrC1520_p5, RrC5275_p3, RrC124_p7, RrC11665_p1, RrC22251_p1, RrC2375_p2, RrC8596_p2, RrC6002_p1, RrC5948_p1, RrC414_p5, RrC3385_p2, RrC16269_p1, RrC12186_p1, RrC16696_p1, RrC60665_p1, RrC1508_p1, RrC538_p6, RrC3534_p1,
RrC1981_p4, RrC18822_p1, RrC1827_p2, RrC2409_p4, RrC3050_p4, RrC26246_p1, RrC5945_p2, RrC5334_p2, RrC7608_p2, RrC9384_p2, RrC460_p5, RrC9294_p1, RrC4086_p2, RrC594_p1, RrC879_p4, RrC3380_p1, RrC1319_p3, RrC12274_p1, RrC4530_p1, RrC545_p1, RrC46945_p1, RrC5152_p1, RrC2912_p4, RrC1174_p3, RrC2964_p2,
RrC309_p5, RrC2805_p2, RrC11247_p1, RrC13040_p1, RrC12551_p3, RrC7479_p1, RrC16390_p1, RrC12838_p1, RrC2695_p2, RrC2486_p4, RrC18747_p1, RrC23114_p1, RrC6957_p4, RrC7712_p1, RrC15118_p1, RrC3341_p4, RrC736_p1, RrC3310_p3, RrC1302_p2, RrC14779_p3, RrC1746_p3, RrC358_p5, RrC23901_p1, RrC2799_p3, RrC27472_p1,
RrC5021_p1, RrC11587_p1, RrC289_p6, RrC10496_p2, RrC19565_p1, RrC1297_p4, RrC1162_p3, RrC8264_p1, RrC9303_p1, RrC1473_p2, RrC786_p7, RrC5007_p1, RrC39534_p1, RrC18900_p1, RrC723_p7, RrC12960_p2, RrC808_p5, RrC1910_p2, RrC3539_p4, RrC21221_p1, RrC1447_p1, RrC4452_p3, RrC6215_p4, RrC372_p3, RrC8981_p1,
RrC2412_p4, RrC1103_p2, RrC6694_p4, RrC31214_p1, RrC13971_p1, RrC1647_p2, RrC22370_p1, RrC2368_p5, RrC2797_p4, RrC6486_p2, RrC1789_p4, RrC2632_p4, RrC979_p2, RrC1822_p1, RrC6047_p1, RrC12786_p1, RrC582_p4, RrC832_p6, RrC4839_p1, RrC932_p1, RrC4477_p1, RrC1740_p1, RrC964_p3, RrC10608_p1, RrC2281_p4,
RrC219_p9, RrC1525_p1, RrC3758_p2, RrC804_p6, RrC8380_p1, RrC902_p2, RrC15989_p2, RrC12401_p1, RrC2041_p5, RrC144_p3, RrC8022_p1, RrC9125_p1, RrC272_p9, RrC19093_p1, RrC13467_p1, RrC2430_p5, RrC1537_p5, RrC2830_p4, RrC3622_p1, RrC357_p10, RrC1563_p4, RrC9015_p1, RrC6586_p3, RrC5042_p3, RrC691_p2,
RrC1058_p3, RrC1469_p5, RrC9847_p1, RrC1364_p4, RrC13292_p2, RrC163_p7, RrC10040_p1, RrC1029_p2, RrC1978_p2, RrC4046_p1, RrC4434_p1, RrC9499_p2, RrC1462_p6, RrC3282_p1, RrC8103_p1, RrC14428_p1, RrC23120_p1, RrC2123_p3, RrC3953_p2, RrC129_p1, RrC1808_p1, RrC6222_p3, RrC22500_p1, RrC159_p4, RrC13222_p1,
RrC2279_p1, RrC6508_p2, RrC1120_p4, RrC4918_p3, RrC7573_p1, RrC2253_p2, RrC5851_p1, RrC270_p4, RrC8404_p1, RrC11474_p2, RrC3505_p3, RrC19903_p1, RrC2761_p1, RrC6_p6, RrC1199_p2, RrC24029_p1, RrC32069_p1, RrC2351_p1, RrC12972_p1, RrC8427_p2, RrC933_p3, RrC2433_p3, RrC21455_p1, RrC13859_p1, RrC8552_p1,
RrC1218_p2, RrC10843_p2, RrC38190_p1, RrC2671_p4, RrC4343_p1, RrC2294_p2, RrC17675_p1, RrC6578_p1, RrC4008_p1, RrC98_p3, RrC6304_p1, RrC10472_p1, RrC1293_p1, RrC2544_p3, RrC3271_p1, RrC2712_p4, RrC84_p8, RrC3062_p2, RrC1075_p5, RrC18927_p1, RrC842_p1, RrC3027_p1, RrC731_p4, RrC616_p7, RrC14287_p2,
RrC16229_p1, RrC4697_p1, RrC4289_p2, RrC1896_p2, RrC6897_p2, RrC13554_p2, RrC3353_p1, RrC29_p2, RrC1766_p2, RrC6451_p1, RrC5199_p1, RrC7244_p1, RrC20_p6, RrC874_p2, RrC1474_p2, RrC4476_p1, RrC387_p7, RrC1288_p2, RrC1053_p2, RrC4677_p2, RrC7876_p1, RrC12117_p2, RrC6265_p1, RrC3399_p1, RrC11644_p2,
RrC9877_p1, RrC5014_p2, RrC11654_p1, RrC4091_p1, RrC9838_p2, RrC5253_p4, RrC9391_p1, RrC8452_p2, RrC7095_p1, RrC2551_p3, RrC1253_p3, RrC9958_p1, RrC7780_p3, RrC2427_p1, RrC5830_p1, RrC2627_p1, RrC6879_p2, RrC25_p5, RrC6557_p4, RrC4376_p1, RrC2123_p4, RrC22675_p1, RrC378_p4, RrC6658_p1, RrC21301_p2,
RrC1219_p2, RrC2099_p1, RrC3031_p2, RrC1798_p5, RrC73_p6, RrC543_p5, RrC946_p5, RrC2210_p3, RrC1539_p5, RrC168_p6, RrC342_p1, RrC1706_p1, RrC20212_p1, RrC3309_p3, RrC311_p1, RrC12120_p1, RrC534_p6, RrC628_p9, RrC28219_p1, RrC2615_p1, RrC3258_p2, RrC24059_p1, RrC3555_p1, RrC1402_p4, RrC5558_p1,
RrC1562_p2, RrC4606_p3, RrC49904_p1, RrC14853_p2, RrC42593_p1, RrC1317_p4, RrC25_p4, RrC11909_p1, RrC5942_p3, RrC12928_p1, RrC770_p2, RrC6856_p2, RrC1328_p6, RrC365_p10, RrC7909_p1, RrC2129_p4, RrC4651_p1, RrC6172_p3, RrC19351_p1, RrC14626_p1, RrC647_p1, RrC9_p5, RrC19201_p1, RrC25080_p1, RrC430_p8,
RrC9392_p1, RrC28669_p1, RrC1141_p1, RrC29_p3, RrC2808_p1, RrC6953_p1, RrC8639_p1, RrC12264_p1, RrC7158_p1, RrC1010_p3, RrC4699_p1, RrC5401_p1, RrC4327_p2, RrC5062_p3, RrC21476_p1, RrC3801_p1, RrC3406_p2, RrC1497_p1, RrC2290_p5, RrC1830_p1, RrC1266_p5, RrC11751_p1, RrC1955_p6, RrC10587_p1, RrC8036_p1,
RrC723_p6, RrC2214_p1, RrC26685_p1, RrC44761_p1, RrC6302_p2, RrC25_p7, RrC1813_p4, RrC589_p2, RrC958_p4, RrC6304_p2, RrC9522_p3, RrC28604_p1, RrC2181_p6, RrC2799_p1, RrC2665_p1, RrC641_p2, RrC5117_p1, RrC2419_p1, RrC3159_p4, RrC6852_p2, RrC16807_p1, RrC8526_p1, RrC2773_p3, RrC14437_p3, RrC16393_p1,
RrC111_p2, RrC243_p5, RrC1215_p3, RrC3745_p1, RrC5360_p1, RrC18757_p1, RrC15200_p1, RrC310_p7, RrC3513_p1, RrC2425_p1, RrC1617_p1, RrC4043_p2, RrC2015_p2, RrC2555_p2, RrC12919_p1, RrC14599_p1, RrC388_p6, RrC932_p3, RrC13066_p2, RrC3732_p1, RrC4289_p3, RrC12050_p2, RrC4004_p2, RrC41265_p1, RrC1853_p1,
RrC732_p5, RrC6248_p3, RrC176_p7, RrC6957_p2, RrC1214_p1, RrC9560_p1, RrC28968_p1, RrC555_p1, RrC2262_p2, RrC4441_p1, RrC17618_p1, RrC4910_p3, RrC8666_p1, RrC349_p3, RrC11011_p1, RrC1275_p3, RrC3528_p2, RrC5362_p2, RrC22159_p1, RrC13074_p3, RrC6821_p4, RrC1338_p1, RrC1529_p4, RrC2598_p1, RrC11727_p1,
RrC25564_p1, RrC36_p10, RrC19326_p1, RrC2193_p3, RrC761_p3, RrC13_p15, RrC1198_p2, RrC6138_p1, RrC1156_p6, RrC47_p3, RrC7002_p2, RrC6261_p2, RrC9478_p1, RrC682_p3, RrC764_p5, RrC17743_p1, RrC1839_p1, RrC552_p1, RrC422_p4, RrC262_p10, RrC10765_p1, RrC19888_p1, RrC34239_p1, RrC710_p1, RrC25577_p1,
RrC53746_p1, RrC15265_p2, RrC698_p3, RrC7832_p1, RrC19433_p1, RrC465_p6, RrC98_p2, RrC2610_p1, RrC1581_p3, RrC50_p6, RrC231_p9, RrC7782_p2, RrC2466_p2, RrC2058_p2, RrC10551_p1, RrC4108_p1, RrC1448_p4, RrC269_p5, RrC2124_p1, RrC5742_p2, RrC98_p9, RrC20049_p1, RrC3233_p1, RrC8461_p1, RrC612_p5,
RrC9056_p1, RrC5001_p4, RrC13422_p1, RrC11988_p1, RrC515_p2, RrC44304_p1, RrC1555_p2, RrC1160_p3, RrC503_p1, RrC306_p4, RrC7594_p1, RrC1794_p1, RrC282_p4, RrC2643_p3, RrC1473_p5, RrC347_p4, RrC1510_p1, RrC3306_p1, RrC17714_p1, RrC98_p10, RrC1465_p3, RrC16552_p1, RrC351_p3, RrC1897_p1, RrC7270_p2,
RrC851_p2, RrC3628_p1, RrC2893_p2, RrC110_p10, RrC486_p1, RrC19082_p1, RrC134_p3, RrC829_p5, RrC9365_p2, RrC13178_p1, RrC4552_p1, RrC21465_p1, RrC680_p5, RrC2251_p1, RrC4617_p2, RrC132_p2, RrC1106_p6, RrC11760_p1, RrC323_p5, RrC15910_p1, RrC14953_p2, RrC1201_p4, RrC16808_p1, RrC3575_p1, RrC786_p4,
RrC3529_p2, RrC41_p3, RrC31051_p1, RrC3468_p3, RrC1005_p6, RrC26905_p1, RrC1116_p2, RrC62_p7, RrC12654_p2, RrC1436_p3, RrC691_p3, RrC19260_p1, RrC8975_p1, RrC8348_p3, RrC7733_p2, RrC3906_p3, RrC6792_p1, RrC2329_p1, RrC14343_p2, RrC13824_p1, RrC652_p3, RrC17444_p1, RrC1657_p1, RrC946_p6, RrC1153_p3,
RrC18458_p1, RrC47306_p1, RrC8895_p2, RrC6010_p1, RrC10888_p1, RrC1490_p4, RrC372_p7, RrC6935_p1, RrC1607_p1, RrC4302_p4, RrC2765_p2, RrC630_p2, RrC3525_p1, RrC13263_p1, RrC663_p5, RrC14746_p1, RrC5327_p1, RrC50218_p1, RrC419_p4, RrC6888_p1, RrC8738_p4, RrC1198_p1, RrC2050_p2, RrC57_p2, RrC233_p11,
RrC31159_p1, RrC3858_p1, RrC13016_p1, RrC1150_p1, RrC4681_p1, RrC18429_p1, RrC4424_p3, RrC1952_p2, RrC3361_p1, RrC6079_p1, RrC1518_p3, RrC2361_p1, RrC17406_p1, RrC20083_p1, RrC7714_p2, RrC4001_p2, RrC946_p2, RrC8995_p2, RrC11532_p2, RrC9102_p3, RrC6976_p1, RrC993_p4, RrC407_p5, RrC30645_p1, RrC8976_p2,
RrC873_p7, RrC1892_p3, RrC6802_p1, RrC14291_p1, RrC5756_p2, RrC382_p5, RrC2599_p4, RrC27087_p1, RrC2378_p1, RrC25533_p1, RrC6461_p1, RrC1359_p2, RrC4190_p1, RrC5220_p1, RrC14779_p1, RrC5683_p1, RrC2636_p5, RrC8164_p1, RrC1123_p1, RrC2263_p3, RrC12146_p2, RrC5251_p2, RrC7301_p2, RrC1042_p1, RrC13663_p1,
RrC3109_p1, RrC94_p2, RrC14269_p1, RrC7421_p2

Regulon: RrC192_p9 targets
